Glutathione metabolism - Arcobacter venerupis
KEGG pathway avp00480
Organism: Arcobacter venerupis (Prokaryotes > Bacteria > Campylobacterota > Arcobacter)
The steps and any description are KEGG's general ones. This genome's genes are matched to them by orthology.
Class: Metabolism > Metabolism of other amino acids

## Reactions
5-Oxoproline => L-Glutamate. ATP + 5-Oxoproline + 2 H2O <=> ADP + Orthophosphate + L-Glutamate (R00251, EC 3.5.2.9). Catalysed by 5-oxoprolinase (ATP-hydrolysing) subunit A: AVENP_2126.
Glutathione => Glutathione disulfide. Hydrogen peroxide + 2 Glutathione <=> Glutathione disulfide + 2 H2O (R00274, EC 1.11.1.9). Catalysed by glutathione peroxidase: AVENP_1077.
Cys-Gly => Glycine + L-Cysteine. Cys-Gly + H2O <=> L-Cysteine + Glycine (R00899, EC 3.4.11.1, 3.4.13.-). Catalysed by leucyl aminopeptidase: AVENP_0524, AVENP_0950; dipeptidase D: pepD (AVENP_1502).
R-S-Cysteinylglycine => S-Substituted L-cysteine + Glycine. R-S-Cysteinylglycine + H2O <=> S-Substituted L-cysteine + Glycine (R04951, EC 3.4.11.1, 3.4.13.-). Catalysed by leucyl aminopeptidase: AVENP_0524, AVENP_0950; dipeptidase D: pepD.
NADP+ => NADPH. Isocitrate + NADP+ <=> 2-Oxoglutarate + CO2 + NADPH + H+ (R00267, EC 1.1.1.42). Catalysed by isocitrate dehydrogenase: icd (AVENP_1476).
Putrescine => Spermidine. S-Adenosylmethioninamine + Putrescine <=> 5'-Methylthioadenosine + Spermidine (R01920, EC 2.5.1.16). Catalysed by spermidine synthase: speE (AVENP_0171).
Cadaverine => Aminopropylcadaverine. S-Adenosylmethioninamine + Cadaverine <=> 5'-Methylthioadenosine + Aminopropylcadaverine (R08359, EC 2.5.1.16). Catalysed by spermidine synthase: speE.
